Organism: Dietzia natronolimnaea. Proteins placed by automatic annotation (unreviewed entries).

Sub-pathway: L-tryptophan from chorismate
Step 1 of 5: anthranilate synthase (EC 4.1.3.27). Genes: trpE (CEY15_03115, A0A2A2WTV0)
  chorismate + L-glutamine = anthranilate + pyruvate + L-glutamate + H(+) [RHEA:21732]
Step 2 of 5: anthranilate phosphoribosyltransferase (EC 2.4.2.18). Genes: trpD (CEY15_03685, A0A2A2WT87)
  N-(5-phospho-beta-D-ribosyl)anthranilate + diphosphate = 5-phospho-alpha-D-ribose 1-diphosphate + anthranilate [RHEA:11768]
Step 4 of 5: indole-3-glycerol-phosphate synthase (EC 4.1.1.48). Genes: trpC (CEY15_03105, A0A2A2WTG1)
  1-(2-carboxyphenylamino)-1-deoxy-D-ribulose 5-phosphate + H(+) = (1S,2R)-1-C-(indol-3-yl)glycerol 3-phosphate + CO2 + H2O [RHEA:23476]
Step 5 of 5: tryptophan synthase (EC 4.2.1.20). Genes: trpB (CEY15_06575, A0A2A2WRR4), trpA (CEY15_03095, A0A2A2WT88), trpB (CEY15_03100, A0A2A2WTB8)
  (1S,2R)-1-C-(indol-3-yl)glycerol 3-phosphate + L-serine = D-glyceraldehyde 3-phosphate + L-tryptophan + H2O [RHEA:10532]

Pathway: L-tryptophan biosynthesis (amino-acid biosynthesis) in Dietzia natronolimnaea.
